Organism: Lachnospira pectinoschiza. Proteins placed by automatic annotation (unreviewed entries).

Sub-pathway: AMP from ADP
Step 1 of 1: adenylate kinase (EC 2.7.4.3). Genes: adk (SAMN05216544_1485, A0A1G9XGB3)
  AMP + ATP = 2 ADP [RHEA:12973]

Sub-pathway: AMP from adenine
Step 1 of 1: adenine phosphoribosyltransferase (EC 2.4.2.7). Genes: apt (SAMN05216544_0910, A0A1G9VCL5)
  AMP + diphosphate = 5-phospho-alpha-D-ribose 1-diphosphate + adenine [RHEA:16609]

Pathway: AMP biosynthesis via salvage pathway (purine metabolism) in Lachnospira pectinoschiza.
